L-proline biosynthesis in Alloalcanivorax dieselolei B5

Class: Amino-acid biosynthesis. Proteins placed by automatic annotation (unreviewed entries).

Sub-pathway: L-glutamate 5-semialdehyde from L-glutamate
Step 1 of 2: glutamate 5-kinase (EC 2.7.2.11). Genes: proB (B5T_03726, K0CEF6)
  L-glutamate + ATP = L-glutamyl 5-phosphate + ADP [RHEA:14877]
Step 2 of 2: glutamate-5-semialdehyde dehydrogenase (EC 1.2.1.41). Genes: proA (B5T_01084, K0C9U5)
  L-glutamate 5-semialdehyde + phosphate + NADP(+) = L-glutamyl 5-phosphate + NADPH + H(+) [RHEA:19541]

Sub-pathway: L-proline from L-glutamate 5-semialdehyde
Step 1 of 1: pyrroline-5-carboxylate reductase (EC 1.5.1.2). Genes: proC (B5T_00091, K0C7B5)
  L-proline + NAD(+) = (S)-1-pyrroline-5-carboxylate + NADH + 2 H(+) [RHEA:14105]
  L-proline + NADP(+) = (S)-1-pyrroline-5-carboxylate + NADPH + 2 H(+) [RHEA:14109]
